Cell cycle organisation > mitosis and meiosis > sister chromatid separation > spindle assembly checkpoint machinery > checkpoint protein (RAD17)
Setaria viridis, MapMan bin assignment (PLAZA 5.0)

Identifier: 13.3.4.5.8
Parent bin: Cell cycle organisation > mitosis and meiosis > sister chromatid separation > spindle assembly checkpoint machinery

Genes assigned to this bin (1):
- LOC117835996 (uncharacterized LOC117835996)
